Peroxisome - Wallemia ichthyophaga
KEGG pathway wic04146
Organism: Wallemia ichthyophaga (Eukaryotes > Fungi > Basidiomycetes > Wallemiomycetes)
Projected from a reference pathway through KEGG orthologs, so not all of it need apply to this organism.
Class: Cellular Processes > Transport and catabolism

Interactions and regulation (reference wiring, genes placed by orthology)
J056_002004 [PEX1] is linked to J056_000741 [PEX6] (relation type not given).
J056_000759 [PEX7] is linked to J056_001724 [PEX5]/J056_002143 [PEX5] (relation type not given).
J056_001724 [PEX5]/J056_002143 [PEX5] is linked to J056_003139 [PEX14] (relation type not given).
J056_004016 [PEX13] is linked to J056_003139 [PEX14] (relation type not given).

Genes
J056_004437: Peroxisomal membrane protein PEX16 [K13335]
J056_000067: Peroxisomal biosis factor 3 [K13336]
J056_002004: Peroxisome biosynthesis protein PAS1 [K13338; EC 3.6.4.-]
J056_000741: Peroxisomal biosis factor 6 [K13339; EC 3.6.4.-]
J056_000759: Peroxisome biosis protein 7 [K13341]
J056_001724: Peroxisomal targeting signal receptor [K13342]
J056_002143: Peroxisomal targeting signal receptor [K13342]
J056_003139: Peroxisomal membrane protein pex14 [K13343]
J056_004016: Peroxisomal membrane protein PEX13 [K13344]
J056_003872: Peroxisome assembly protein 12 [K13345]
J056_002113: Peroxisome biosis factor 10 [K13346; EC 2.3.2.27]
J056_004148: hypothetical protein [K06664; EC 2.3.2.27, 2.3.2.36]
J056_003699: Protein SYM1 [K13348]
J056_001021: Peroxisomal membrane protein 4 [K13350]
J056_000767: hypothetical protein [K00477; EC 1.14.11.18]
J056_004479: 3-ketoacyl-CoA thiolase B, peroxisomal [K07513; EC 2.3.1.16]
J056_001683: Peroxisomal 2,4-dienoyl-CoA reductase SPS19 [K13237; EC 1.3.1.124]
J056_001173: hypothetical protein [K12663; EC 5.3.3.21]
J056_001464: Long-chain-fatty-acid--CoA ligase 1 [K01897; EC 6.2.1.3]
J056_003544: putative NADH pyrophosphatase [K03426; EC 3.6.1.22]
J056_004431: Carnitine O-acetyltransferase [K00624; EC 2.3.1.7]
J056_001689: hypothetical protein [K00624; EC 2.3.1.7]
J056_000140: hypothetical protein [K00624; EC 2.3.1.7]
J056_004480: hypothetical protein [K00624; EC 2.3.1.7]
J056_004556: D-amino-acid oxidase [K00273; EC 1.4.3.3]
J056_000128: hypothetical protein [K00031; EC 1.1.1.42]
J056_003024: L-pipecolate oxidase [K00306; EC 1.5.3.1, 1.5.3.7]
J056_003014: Catalase-1 [K03781; EC 1.11.1.6]
J056_001035: hypothetical protein [K04564; EC 1.15.1.1]
J056_004309: hypothetical protein [K04564; EC 1.15.1.1]
J056_000197: hypothetical protein [K04564; EC 1.15.1.1]
J056_000814: Epoxide hydrolase 2 [K08726; EC 3.3.2.10, 3.1.3.76]
